Pnalgiovense (Penicillium-GEMs): Propanoate metabolism
Organism: Penicillium nalgiovense
3 reactions and 2 genes.
The model file names no subsystems; reactions are grouped by the subsystem or pathway that their identifiers have in BiGG, VMH, KEGG or MetaCyc, so a group may be only a fragment of its pathway.

1. no name _4.1.99.4-RXN (4.1.99.4-RXN)
   1-aminocyclopropane-1-carboxylate + H2O -> 2-oxobutanoate + ammonium  (CCO-CYTOSOL)
   Genes: PENSP3T00000004501

2. no name METHGLYSYN-ENZRXN (METHGLYSYN-RXN)
   glycerone phosphate -> phosphate + methylglyoxal  (CCO-CYTOSOL)

3. no name ENZRXN-19955 (METHYLMALONYL-COA-DECARBOXYLASE-RXN)
   H+ + (S)-methylmalonyl-CoA <-> propanoyl-CoA + CO2  (CCO-CYTOSOL)
   Genes: PENSP3T00000004583